Pathway: Valine, leucine and isoleucine biosynthesis - Chryseobacterium lactis
KEGG pathway clac00290
Organism: Chryseobacterium lactis (Prokaryotes > Bacteria > Bacteroidota > Chryseobacterium)
Genes are placed on KEGG's reference pathway by orthology. The organism may not use every step.
Class: Metabolism > Amino acid metabolism

[Valine/isoleucine biosynthesis, pyruvate => valine / 2-oxobutanoate => isoleucine (module M00019, complete in this genome)]
1) Pyruvate => (S)-2-Acetolactate. (S)-2-Acetolactate + CO2 <=> 2 Pyruvate (R00226, EC 2.2.1.6). Catalysed by acetolactate synthase I/II/III large subunit: ilvB (EG342_13395); acetolactate synthase I/III small subunit: EG342_13400.
2) (S)-2-Acetolactate <=> 3-Hydroxy-3-methyl-2-oxobutanoic acid (R05071, EC 1.1.1.86). Catalysed by ketol-acid reductoisomerase: ilvC (EG342_13405).
3) 3-Hydroxy-3-methyl-2-oxobutanoic acid <=> (R)-2,3-Dihydroxy-3-methylbutanoate. (R)-2,3-Dihydroxy-3-methylbutanoate + NADP+ <=> 3-Hydroxy-3-methyl-2-oxobutanoic acid + NADPH + H+ (R04440, EC 1.1.1.86). Catalysed by ketol-acid reductoisomerase: ilvC.
* Alternative to steps 2-3: (S)-2-Acetolactate => (R)-2,3-Dihydroxy-3-methylbutanoate. (R)-2,3-Dihydroxy-3-methylbutanoate + NADP+ <=> (S)-2-Acetolactate + NADPH + H+ (R04439, EC 1.1.1.86). Catalysed by ketol-acid reductoisomerase: ilvC.
4) (R)-2,3-Dihydroxy-3-methylbutanoate => 3-Methyl-2-oxobutanoic acid. (R)-2,3-Dihydroxy-3-methylbutanoate <=> 3-Methyl-2-oxobutanoic acid + H2O (R04441, EC 4.2.1.9). Catalysed by dihydroxy-acid dehydratase: ilvD (EG342_13390).
5) 3-Methyl-2-oxobutanoic acid => L-Valine. L-Valine + 2-Oxoglutarate <=> 3-Methyl-2-oxobutanoic acid + L-Glutamate (R01214, EC 2.6.1.42). Catalysed by branched-chain amino acid aminotransferase: ilvE (EG342_13385), EG342_16205.
6) New starting compound: 2-Oxobutanoate => (S)-2-Aceto-2-hydroxybutanoate. Pyruvate + 2-Oxobutanoate <=> (S)-2-Aceto-2-hydroxybutanoate + CO2 (R08648, EC 2.2.1.6). Catalysed by acetolactate synthase I/II/III large subunit: ilvB; acetolactate synthase I/III small subunit: EG342_13400.
7) (S)-2-Aceto-2-hydroxybutanoate <=> (R)-3-Hydroxy-3-methyl-2-oxopentanoate (R05069, EC 1.1.1.86). Catalysed by ketol-acid reductoisomerase: ilvC.
8) (R)-3-Hydroxy-3-methyl-2-oxopentanoate <=> (R)-2,3-Dihydroxy-3-methylpentanoate. (R)-2,3-Dihydroxy-3-methylpentanoate + NADP+ <=> (R)-3-Hydroxy-3-methyl-2-oxopentanoate + NADPH + H+ (R05068, EC 1.1.1.86). Catalysed by ketol-acid reductoisomerase: ilvC.
9) (R)-2,3-Dihydroxy-3-methylpentanoate => (S)-3-Methyl-2-oxopentanoic acid. (R)-2,3-Dihydroxy-3-methylpentanoate <=> (S)-3-Methyl-2-oxopentanoic acid + H2O (R05070, EC 4.2.1.9). Catalysed by dihydroxy-acid dehydratase: ilvD.
10) (S)-3-Methyl-2-oxopentanoic acid => L-Isoleucine. L-Isoleucine + 2-Oxoglutarate <=> (S)-3-Methyl-2-oxopentanoic acid + L-Glutamate (R02199, EC 2.6.1.42). Catalysed by branched-chain amino acid aminotransferase: ilvE, EG342_16205.

[Leucine biosynthesis, 2-oxoisovalerate => 2-oxoisocaproate (module M00432, complete in this genome)]
1) 3-Methyl-2-oxobutanoic acid + Acetyl-CoA => alpha-Isopropylmalate. alpha-Isopropylmalate + CoA <=> Acetyl-CoA + 3-Methyl-2-oxobutanoic acid + H2O (R01213, EC 2.3.3.13). Catalysed by 2-isopropylmalate synthase: EG342_17445.
2) alpha-Isopropylmalate <=> (2R,3S)-3-Isopropylmalate. alpha-Isopropylmalate <=> 2-Isopropylmaleate + H2O (R03968, EC 4.2.1.33). Catalysed by 3-isopropylmalate/(R)-2-methylmalate dehydratase large subunit: leuC (EG342_17450); 3-isopropylmalate/(R)-2-methylmalate dehydratase small subunit: leuD (EG342_17455). Then: (2R,3S)-3-Isopropylmalate <=> 2-Isopropylmaleate + H2O (R04001, EC 4.2.1.33). Catalysed by 3-isopropylmalate/(R)-2-methylmalate dehydratase large subunit: leuC; 3-isopropylmalate/(R)-2-methylmalate dehydratase small subunit: leuD.
3) (2R,3S)-3-Isopropylmalate => 4-Methyl-2-oxopentanoate. (2R,3S)-3-Isopropylmalate + NAD+ <=> (2S)-2-Isopropyl-3-oxosuccinate + NADH + H+ (R04426, EC 1.1.1.85). Catalysed by 3-isopropylmalate dehydrogenase: leuB (EG342_17460). Then: 4-Methyl-2-oxopentanoate + CO2 <=> (2S)-2-Isopropyl-3-oxosuccinate (R01652). Non-enzymatic.

[Isoleucine biosynthesis, pyruvate => 2-oxobutanoate (module M00535, partly present)]
1) Pyruvate => (R)-2-Methylmalate. Reaction R07399. No gene is listed for this step.
2) (R)-2-Methylmalate => 2-Methylmaleate. (R)-2-Methylmalate <=> 2-Methylmaleate + H2O (R03896, EC 4.2.1.35). Catalysed by 3-isopropylmalate/(R)-2-methylmalate dehydratase large subunit: leuC; 3-isopropylmalate/(R)-2-methylmalate dehydratase small subunit: leuD.
3) 2-Methylmaleate => D-erythro-3-Methylmalate. 2-Methylmaleate + H2O <=> D-erythro-3-Methylmalate (R03898, EC 4.2.1.35). Catalysed by 3-isopropylmalate/(R)-2-methylmalate dehydratase large subunit: leuC; 3-isopropylmalate/(R)-2-methylmalate dehydratase small subunit: leuD.
4) D-erythro-3-Methylmalate => 2-Oxobutanoate. 2-Oxobutanoate + CO2 + NADH + H+ <=> D-erythro-3-Methylmalate + NAD+ (R00994, EC 1.1.1.85). Catalysed by 3-isopropylmalate dehydrogenase: leuB.

[Further reactions]
* L-Threonine => 2-Oxobutanoate. L-Threonine <=> 2-Oxobutanoate + Ammonia (R00996, EC 4.3.1.19). Catalysed by threonine dehydratase: ilvA (EG342_13410).
* L-Leucine <=> 4-Methyl-2-oxopentanoate. L-Leucine + 2-Oxoglutarate <=> 4-Methyl-2-oxopentanoate + L-Glutamate (R01090, EC 2.6.1.42). Catalysed by branched-chain amino acid aminotransferase: ilvE, EG342_16205.

[Modules complete in this genome]
* Valine/isoleucine biosynthesis, pyruvate => valine / 2-oxobutanoate => isoleucine (M00019)
* Isoleucine biosynthesis, threonine => 2-oxobutanoate => isoleucine (M00570)
* Leucine biosynthesis, 2-oxoisovalerate => 2-oxoisocaproate (M00432)
